# Phagosome - Athene noctua (little owl)
KEGG pathway anoc04145
Organism: Athene noctua (little owl) (Eukaryotes > Animals > Birds > Strigiformes)
The steps and any description are KEGG's general ones. This genome's genes are matched to them by orthology.
Only part of this genome's gene assignments is listed here.
Class: Cellular Processes > Transport and catabolism

Interactions and regulation (reference wiring, genes placed by orthology):
  Key: -> activation, -| inhibition, => induced expression, =| repressed expression, --- binding, -+- dissociation, ..> indirect effect, -/- lost interaction, ... state change.
  the complex of EEA1 + RAB5A/RAB5B/RAB5C --- PIK3C3

Genes:
  PIK3C3 (141973573): phosphatidylinositol 3-kinase [K00914; EC 2.7.1.137]
  PIKFYVE (141962681): 1-phosphatidylinositol-3-phosphate 5-kinase [K00921; EC 2.7.1.150]
  PIK3CB (141963185): phosphatidylinositol-4,5-bisphosphate 3-kinase catalytic subunit alpha/beta/delta [K00922; EC 2.7.1.153]
  PIK3CA (141963284): phosphatidylinositol-4,5-bisphosphate 3-kinase catalytic subunit alpha/beta/delta [K00922; EC 2.7.1.153]
  PIK3CD (141969369): phosphatidylinositol-4,5-bisphosphate 3-kinase catalytic subunit alpha/beta/delta [K00922; EC 2.7.1.153]
  ALPL (141969232): alkaline phosphatase [K01077; EC 3.1.3.1]
  CTSB (141955881): cathepsin B [K01363; EC 3.4.22.1]
  141970935: cathepsin L [K01365; EC 3.4.22.15]
  CTSL (141973399): cathepsin L [K01365; EC 3.4.22.15]
  CTSS (141971761): cathepsin S [K01368; EC 3.4.22.27]
  CTSK (141971760): cathepsin K [K01371; EC 3.4.22.38]
  DNM3 (141960792): dynamin 1/3 [K01528; EC 3.6.5.5]
  DNM1 (141968613): dynamin 1/3 [K01528; EC 3.6.5.5]
  ATP6V1H (141957453): V-type H+-transporting ATPase subunit H [K02144]
  ATP6V1A (141956343): V-type H+-transporting ATPase subunit A [K02145; EC 7.1.2.2]
  141971572: V-type H+-transporting ATPase subunit A [K02145; EC 7.1.2.2]
  ATP6V0D2 (141956818): V-type H+-transporting ATPase subunit d [K02146]
  ATP6V0D1 (141963782): V-type H+-transporting ATPase subunit d [K02146]
  ATP6V1B1 (141959869): V-type H+-transporting ATPase subunit B [K02147]
  ATP6V1B2 (141971290): V-type H+-transporting ATPase subunit B [K02147]
  ATP6V1C2 (141955935): V-type H+-transporting ATPase subunit C [K02148]
  ATP6V1C1 (141957315): V-type H+-transporting ATPase subunit C [K02148]
  ATP6V1D (141962111): V-type H+-transporting ATPase subunit D [K02149]
  ATP6V1E1 (141958490): V-type H+-transporting ATPase subunit E [K02150]
  ATP6V1G3 (141961362): V-type H+-transporting ATPase subunit G [K02152]
  ATP6V1G1 (141968631): V-type H+-transporting ATPase subunit G [K02152]
  141961033: V-type H+-transporting ATPase subunit e [K02153]
  ATP6V0E1 (141964917): V-type H+-transporting ATPase subunit e [K02153]
  ATP6V0A4 (141958935): V-type H+-transporting ATPase subunit a [K02154]
  TCIRG1 (141966036): V-type H+-transporting ATPase subunit a [K02154]
  ATP6V0A2 (141967237): V-type H+-transporting ATPase subunit a [K02154]
  ATP6V0A1 (141970194): V-type H+-transporting ATPase subunit a [K02154]
  ATP6V0C (141966583): V-type H+-transporting ATPase 16kDa proteolipid subunit [K02155]
  PIK3R3 (141960591): phosphoinositide-3-kinase regulatory subunit alpha/beta/delta [K02649]
  PIK3R2 (141970860): phosphoinositide-3-kinase regulatory subunit alpha/beta/delta [K02649]
  PIK3R1 (141973131): phosphoinositide-3-kinase regulatory subunit alpha/beta/delta [K02649]
  ATP6V0B (141960619): V-type H+-transporting ATPase 21kDa proteolipid subunit [K03661]
  C3 (141972190): complement component 3 [K03990]
  RAC1 (141966322): Ras-related C3 botulinum toxin substrate 1 [K04392]
  CFTR (141958692): cystic fibrosis transmembrane conductance regulator [K05031; EC 5.6.1.6]
  141959612: toll-like receptor 1 [K05398]
  141965508: actin beta/gamma 1 [K05692]
  ACTB (141966315): actin beta/gamma 1 [K05692]
  ACTG1 (141967657): actin beta/gamma 1 [K05692]
  ITGB1 (141957862): integrin beta 1 [K05719]
  SYK (141973583): spleen tyrosine kinase [K05855; EC 2.7.10.2]
  CD36 (141959404): CD36 antigen [K06259]
  ITGB2 (141962358): integrin beta 2 [K06464]
  ITGA2 (141973767): integrin alpha 2 [K06481]
  ITGAV (141962416): integrin alpha V [K06487]
  ITGB3 (141970097): integrin beta 3 [K06493]
  CD63 (141972012): CD63 antigen [K06497]
  LAMP1 (141962190): lysosomal-associated membrane protein 1/2 [K06528]
  LAMP2 (141964828): lysosomal-associated membrane protein 1/2 [K06528]
  141972256: C-type lectin domain family 4 member L/M [K06563]
  ITGB5 (141962311): integrin beta 5 [K06588]
  SEC61G (141958178): protein transport protein SEC61 subunit gamma and related proteins [K07342]
  RAC2 (141958520): Ras-related C3 botulinum toxin substrate 2 [K07860]
  RAB27A (141965346): Ras-related protein Rab-27A [K07885]
  RAB27B (141973298): Ras-related protein Rab-27B [K07886]
  RAB5A (141958049): Ras-related protein Rab-5A [K07887]
  RAB5B (141972020): Ras-related protein Rab-5B [K07888]
  RAB5C (141970410): Ras-related protein Rab-5C [K07889]
  RAB7A (141964293): Ras-related protein Rab-7A [K07897; EC 3.6.5.2]
  CYBA (141963845): cytochrome b-245, alpha polypeptide [K08009]
  NCF2 (141961413): neutrophil cytosolic factor 2 [K08010]
  CALR (141972111): calreticulin [K08057]
  PIK3R4 (141958097): phosphoinositide-3-kinase, regulatory subunit 4 [K08333; EC 2.7.11.1]
  BECN1 (141970106): beclin [K08334]
  ATG7 (141964180): ubiquitin-like modifier-activating enzyme ATG7 [K08337]
  ATG5 (141956089): autophagy-related protein 5 [K08339]
  GABARAPL1 (141958876): GABA(A) receptor-associated protein [K08341]
  GABARAPL2 (141963949): GABA(A) receptor-associated protein [K08341]
  ATG4C (141960518): cysteine protease ATG4 [K08342; EC 3.4.22.-]
  ATG4B (141963348): cysteine protease ATG4 [K08342; EC 3.4.22.-]
  ATG4A (141964433): cysteine protease ATG4 [K08342; EC 3.4.22.-]
  ATG3 (141956829): ubiquitin-like-conjugating enzyme ATG3 [K08343]
  STX7 (141968829): syntaxin 7 [K08488]
  STX18 (141960006): syntaxin 18 [K08492]
  SNAP23 (141962058): synaptosomal-associated protein 23 [K08508]
  VAMP7 (141964416): vesicle-associated membrane protein 7 [K08515]
  SEC22B (141960780): vesicle transport protein SEC22 [K08517]
  SEC61B (141956921): protein transport protein SEC61 subunit beta [K09481]
  141961136: pulmonary surfactant-associated protein A [K10067]
  DYNC1H1 (141961630): dynein cytoplasmic 1 heavy chain [K10413]
  DYNC1I1 (141957057): dynein cytoplasmic 1 intermediate chain [K10415]
  DYNC1I2 (141962787): dynein cytoplasmic 1 intermediate chain [K10415]
  DYNC2LI1 (141956450): dynein cytoplasmic 2 light intermediate chain [K10417]
  DYNLRB2 (141963696): dynein light chain roadblock-type [K10419]
  DYNLRB1 (141967107): dynein light chain roadblock-type [K10419]
  DYNLT3 (141960246): dynein light chain Tctex-type 1/3 [K10420]
  DYNLT1 (141969104): dynein light chain Tctex-type 1/3 [K10420]
  141971864: dynactin 2 [K10424]
  DCTN2 (141971883): dynactin 2 [K10424]
  DCTN3 (141973257): dynactin 3 [K10425]
  DCTN4 (141965146): dynactin 4 [K10426]
  DCTN5 (141966764): dynactin 5 [K10427]
  DCTN6 (141959692): dynactin 6 [K10428]
  MAP1LC3B (141963787): microtubule-associated protein 1 light chain [K10435]
  MAP1LC3A (141966801): microtubule-associated protein 1 light chain [K10435]
  SEC61A2 (141959430): protein transport protein SEC61 subunit alpha [K10956]
  SEC61A1 (141964167): protein transport protein SEC61 subunit alpha [K10956]
  ANPEP (141965357): aminopeptidase N [K11140; EC 3.4.11.2]
  HGS (141967733): hepatocyte growth factor-regulated tyrosine kinase substrate [K12182]
  EEA1 (141959192): early endosome antigen 1 [K12478]
  NOS1 (141967217): nitric-oxide synthase, brain [K13240; EC 1.14.13.39]
  VAMP2 (141962971): vesicle-associated membrane protein 2 [K13504]
  STX12 (141969993): syntaxin 12/13 [K13813]
  RILP (141968508): Rab-interacting lysosomal protein [K13883]
  SCARB1 (141967435): scavenger receptor class B, member 1 [K13885]
  ACTR1A (141961082): centractin [K16575]
  ACTR10 (141961705): actin-related protein 10 [K16576]
  THBS1 (141962119): thrombospondin 1 [K16857]
  ATG16L1 (141962952): autophagy-related protein 16-1 [K17890]
  RUBCN (141962986): run domain Beclin-1 interacting and cysteine-rich containing protein [K19330]
  RABGEF1 (141968441): Rab5 GDP/GTP exchange factor [K20131]
  OSBPL1A (141957490): oxysterol-binding protein-related protein 1/2 [K20174]
  OSBPL2 (141966927): oxysterol-binding protein-related protein 1/2 [K20174]
  VPS11 (141970775): vacuolar protein sorting-associated protein 11 [K20179]
  VPS16 (141959531): vacuolar protein sorting-associated protein 16 [K20180]
  VPS18 (141962032): vacuolar protein sorting-associated protein 18 [K20181]
  VPS33A (141967477): vacuolar protein sorting-associated protein 33A [K20182]
  VPS39 (141962054): Vam6/Vps39-like protein vacuolar protein sorting-associated protein 39 [K20183]
  VPS41 (141958195): vacuolar protein sorting-associated protein 41 [K20184]
  MON1A (141964283): vacuolar fusion protein MON1 [K20195]
  UVRAG (141966270): UV radiation resistance-associated gene protein [K21249]
  CYBB (141971923): NADPH oxidase 2 [K21421; EC 1.-.-.-]
  HVCN1 (141967377): voltage-gated hydrogen channel 1 [K22644]
  DNM2 (141972267): dynamin 2 [K23484; EC 3.6.5.5]
  141966939: bactericidal permeability-increasing protein [K25374]
  CCZ1 (141966291): vacuolar fusion protein CCZ1, animal type [K27045]
  GAPVD1 (141968636): GTPase-activating protein and VPS9 domain-containing protein 1 [K27566]
